Methylamine degradation in Desulfoscipio geothermicus DSM 3669

Class: One-carbon metabolism. Proteins placed by automatic annotation (unreviewed entries).

Other members. Genes: SAMN05660706_104111 (A0A1I6D2H0)
